Organism: Pseudozyma flocculosa. Proteins placed by automatic annotation (unreviewed entries).

Sub-pathway: L-serine from 3-phospho-D-glycerate
Step 2 of 3: phosphoserine transaminase (EC 2.6.1.52). Genes: PSFLO_05104 (A0A5C3F542)
  O-phospho-L-serine + 2-oxoglutarate = 3-phosphooxypyruvate + L-glutamate [RHEA:14329]
  4-(phosphooxy)-L-threonine + 2-oxoglutarate = (R)-3-hydroxy-2-oxo-4-phosphooxybutanoate + L-glutamate [RHEA:16573]

Pathway: L-serine biosynthesis (amino-acid biosynthesis) in Pseudozyma flocculosa.
